MapMan bin: Protein modification > phosphorylation > TKL protein kinase superfamily > protein kinase (LRR-XIV)
Species: Aegilops tauschii
Database: MapMan bin assignment (PLAZA 5.0)
Identifier: 18.4.1.14
Parent bin: Protein modification > phosphorylation > TKL protein kinase superfamily

Genes assigned to this bin (2):
- AET5Gv20938300
- AET4Gv20116400
